Organism: Halomonas aestuarii. Proteins placed by automatic annotation (unreviewed entries).

Sub-pathway: 2-hydroxy-3-oxobutyl phosphate from D-ribulose 5-phosphate
Step 1 of 1: 3,4-dihydroxy-2-butanone-4-phosphate synthase (EC 4.1.99.12). Genes: ribB (BOX17_03570, A0A1J0VDL2)
  D-ribulose 5-phosphate = (2S)-2-hydroxy-3-oxobutyl phosphate + formate + H(+) [RHEA:18457]

Sub-pathway: 5-amino-6-(D-ribitylamino)uracil from GTP
Step 1 of 4: GTP cyclohydrolase II (EC 3.5.4.25). Genes: ribA (BOX17_08190, A0A1J0VFY8), ribA (BOX17_12170, A0A1J0VKN7)
  GTP + 4 H2O = 2,5-diamino-6-hydroxy-4-(5-phosphoribosylamino)-pyrimidine + formate + 2 phosphate + 3 H(+) [RHEA:23704]
Step 2 of 4: diaminohydroxyphosphoribosylaminopyrimidine deaminase (EC 3.5.4.26); 5-amino-6-(5-phosphoribosylamino)uracil reductase (EC 1.1.1.193). Genes: BOX17_03575 (A0A1J0VKA7)
  2,5-diamino-6-hydroxy-4-(5-phosphoribosylamino)-pyrimidine + H2O + H(+) = 5-amino-6-(5-phospho-D-ribosylamino)uracil + NH4(+) [RHEA:21868]
  5-amino-6-(5-phospho-D-ribitylamino)uracil + NADP(+) = 5-amino-6-(5-phospho-D-ribosylamino)uracil + NADPH + H(+) [RHEA:17845]

Sub-pathway: riboflavin from 2-hydroxy-3-oxobutyl phosphate and 5-amino-6-(D-ribitylamino)uracil
Step 1 of 2: 6,7-dimethyl-8-ribityllumazine synthase (EC 2.5.1.78). Genes: ribH (BOX17_03565, A0A1J0VDL4)
  (2S)-2-hydroxy-3-oxobutyl phosphate + 5-amino-6-(D-ribitylamino)uracil = 6,7-dimethyl-8-(1-D-ribityl)lumazine + phosphate + 2 H2O + H(+) [RHEA:26152]

Pathway: riboflavin biosynthesis (cofactor biosynthesis) in Halomonas aestuarii.
